EMBL GEMs Caldimonas manganoxidans ATCC BAA 369: Alternate Carbon Metabolism
Organism: Caldimonas manganoxidans ATCC BAA 369
67 reactions and 60 genes.
The model file names no subsystems; reactions are grouped by the subsystem or pathway that their identifiers have in BiGG, VMH, KEGG or MetaCyc, so a group may be only a fragment of its pathway.

reaction | equation | compartment | EC | gene rule | PMID
2DGLCNRy: 2-dehydro-D-gluconate reductase (NADPH) | H+ + Nicotinamide adenine dinucleotide phosphate - reduced + 2-Dehydro-D-gluconate → D-Gluconate + Nicotinamide adenine dinucleotide phosphate | cytosol | 1.1.1.215 | WP_019559661.1 | -
5DGLCNR: 5-dehydro-D-gluconate reductase | 5-Dehydro-D-gluconate + H+ + Nicotinamide adenine dinucleotide phosphate - reduced ⇌ D-Gluconate + Nicotinamide adenine dinucleotide phosphate | cytosol | 1.1.1.69 | WP_019560767.1 or WP_019560988.1 | -
GNK: Gluconokinase | ATP + D-Gluconate → 6-Phospho-D-gluconate + ADP + H+ | cytosol | 2.7.1.12 | WP_026330202.1 | -
2HH24DDH1: 2hh24dd hydratase | H2O + 2-Hydroxyhepta-2-4-dienedioate → 2,4-Dihydroxyhept-2-enedioate | cytosol | - | - | -
DHEDAA: 2,4-dihydroxyhept-2-ene-1,7-dioic acid aldolase | 2,4-Dihydroxyhept-2-enedioate → Pyruvate + Succinic semialdehyde | cytosol | 4.1.2.52 | WP_019562019.1 | -
A5PISO: Arabinose-5-phosphate isomerase | D-Ribulose 5-phosphate ⇌ D-Arabinose 5-phosphate | cytosol | 5.3.1.13 | WP_026330247.1 | -
AAMYL: Alpha-amylase | 1,4-alpha-D-glucan → Maltohexaose | cytosol | - | - | -
AMALT4: Amylomaltase (maltohexaose) | Maltose + Maltohexaose → D-Glucose + Maltoheptaose | cytosol | 2.4.1.25 | - | -
MLTG5: Maltodextrin glucosidase (maltoheptaose) | H2O + Maltoheptaose → D-Glucose + Maltohexaose | cytosol | 3.2.1.20 | WP_019559438.1 | -
MLTG4: Maltodextrin glucosidase (maltohexaose) | H2O + Maltohexaose → D-Glucose + Maltopentaose | cytosol | 3.2.1.20 | WP_019559438.1 | -
MLTG3: Maltodextrin glucosidase (maltopentaose) | H2O + Maltopentaose → D-Glucose + Maltotetraose | cytosol | 3.2.1.74 | WP_019559438.1 | -
MLTG2: Maltodextrin glucosidase (maltotetraose) | H2O + Maltotetraose → D-Glucose + Maltotriose | cytosol | - | WP_019559438.1 | -
MLTG1: Maltodextrin glucosidase (maltotriose) | H2O + Maltotriose → D-Glucose + Maltose | cytosol | 3.2.1.20 | WP_019559438.1 | -
AAMYLpp: Alpha-amylase (periplasm) | 1,4-alpha-D-glucan → Maltohexaose | periplasm | - | WP_019559432.1 | -
ACCOAL: Acetate-CoA ligase (ADP-forming) | ATP + Coenzyme A + Propionate (n-C3:0) → ADP + Phosphate + Propanoyl-CoA | cytosol | 6.2.1.13 | WP_019560393.1 or WP_083932411.1 | -
POR3b: Pyruvate synthase | 2-Oxobutanoate + Coenzyme A + Ferredoxin (oxidized form 4:2) ⇌ CO2 + H+ + Propanoyl-CoA + Ferredoxin (reduced form 4:2) | cytosol | - | - | -
VOR3b: 3-methyl-2-oxopentanoate dehydrogenase (ferredoxin) | (S)-3-Methyl-2-oxopentanoate + Coenzyme A + Ferredoxin (oxidized form 4:2) ⇌ CO2 + H+ + 2-Methylbutanoyl-CoA + Ferredoxin (reduced form 4:2) | cytosol | - | - | -
ACM6PH: N-acetylmuramate 6-phosphate hydrolase | N-acetylmuramate 6-phosphate + H2O → N-Acetyl-D-glucosamine 6-phosphate + D-Lactate | cytosol | 4.2.1.126 | - | -
ACNML: N-Acetylneuraminate lyase | N-Acetylneuraminate → N-Acetyl-D-mannosamine + Pyruvate | cytosol | 4.1.3.3 | WP_019560610.1 | -
ALCD1: Alcohol dehydrogenase (methanol) | Methanol + Nicotinamide adenine dinucleotide ⇌ Formaldehyde + H+ + Nicotinamide adenine dinucleotide - reduced | cytosol | 1.1.1.244 | WP_019560758.1 | -
ALCD19: Alcohol dehydrogenase (glycerol) | D-Glyceraldehyde + H+ + Nicotinamide adenine dinucleotide - reduced ⇌ Glycerol + Nicotinamide adenine dinucleotide | cytosol | 1.1.1.72 | WP_019560758.1 | -
GLYK: Glycerol kinase | ATP + Glycerol → ADP + Glycerol 3-phosphate + H+ | cytosol | 2.7.1.30 | WP_019562069.1 | -
G3PD2: Glycerol-3-phosphate dehydrogenase (NADP) | Glycerol 3-phosphate + Nicotinamide adenine dinucleotide phosphate ⇌ Dihydroxyacetone phosphate + H+ + Nicotinamide adenine dinucleotide phosphate - reduced | cytosol | 1.1.1.94 | WP_026330174.1 | -
ALCD4: Alcohol dehydrogenase (butanol) | Nicotinamide adenine dinucleotide + Butanol ⇌ Butanal + H+ + Nicotinamide adenine dinucleotide - reduced | cytosol | 1.1.1, 1.1.1.- | WP_019560758.1 | -
ALDD4: Aldehyde dehydrogenase (butanal, NAD) | Butanal + H2O + Nicotinamide adenine dinucleotide → Butyrate (n-C4:0) + 2 H+ + Nicotinamide adenine dinucleotide - reduced | cytosol | - | WP_019561150.1 | -
BUTCT: Acetyl-CoA:butyrate-CoA transferase | Acetyl-CoA + Butyrate (n-C4:0) → Acetate + Butanoyl-CoA | cytosol | 2.8.3.8 | WP_019560148.1 and WP_019560326.1 | -
ALDD2x: Aldehyde dehydrogenase (acetaldehyde, NAD) | Acetaldehyde + H2O + Nicotinamide adenine dinucleotide → Acetate + 2 H+ + Nicotinamide adenine dinucleotide - reduced | cytosol | 1.2.1.5 | WP_019561150.1 or WP_019561219.1 | -
ALLTAMH: Allantoate amidohydrolase | Allantoate + 2 H+ + 2 H2O → CO2 + 2 Ammonium + (-)-Ureidoglycolate | cytosol | 3.5.3.9 | WP_019559691.1 | -
ARABDI: L-fucose isomerase | D Arabinose ⇌ D-Ribulose | cytosol | 5.3.1.3 | WP_083932374.1 | -
ARAI: L-arabinose isomerase | L-Arabinose ⇌ L-Ribulose | cytosol | 5.3.1.4 | - | -
RBK_L1: L-ribulokinase (L-ribulose) | ATP + L-Ribulose → ADP + H+ + L-Ribulose 5-phosphate | cytosol | 2.7.1.16 | - | -
RBP4E: L-ribulose-phosphate 4-epimerase | L-Ribulose 5-phosphate ⇌ D-Xylulose 5-phosphate | cytosol | 5.1.3.4 | WP_019559416.1 | -
CDGUNPD: 3,5-cyclic-nucleotide phosphodiesterase | H2O + Cyclic diguanosine monophosphate → H+ + 5-Phosphoguanylyl(3->5)guanosine | cytosol | - | WP_019559169.1 or WP_019559198.1 or WP_019559527.1 or WP_019559693.1 or WP_019559889.1 or WP_019560263.1 or WP_019561710.1 or WP_019562127.1 or WP_026329993.1 | -
CYTDH: Cytidine hydrolase | Cytidine + H2O → Cytosine + D-Ribose | cytosol | 3.2.2.8 | - | -
RBK: Ribokinase | ATP + D-Ribose → ADP + H+ + Alpha-D-Ribose 5-phosphate | cytosol | 2.7.1.15 | WP_083932445.1 | -
DTARTD: D(-)-tartrate dehydratase | D-tartrate → H2O + Oxaloacetate | cytosol | 4.2.1.81 | WP_019561124.1 | -
FORCT: Formyl-CoA Transferase | Formyl-CoA + Oxalate ⇌ Formate + Oxalyl-CoA | cytosol | 2.8.3.16 | WP_019561047.1 | -
G2PP: Glycerol-2-phosphate phosphatase | Glycerol 2-phosphate + H2O → Glycerol + Phosphate | cytosol | 3.1.3.19 | WP_019559584.1 | -
GALCTD: Galactarate dehydratase | D-Galactarate → 5-Dehydro-4-deoxy-D-glucarate + H2O | cytosol | 4.2.1.42 | WP_019562114.1 | -
GLCRAL: 5-dehydro-4-deoxyglucarate aldolase | 5-Dehydro-4-deoxy-D-glucarate → 2-Hydroxy-3-oxopropanoate + Pyruvate | cytosol | 4.1.2.20 | WP_019562019.1 | -
HPYRI: Hydroxypyruvate isomerase | Hydroxypyruvate ⇌ 2-Hydroxy-3-oxopropanoate | cytosol | 5.3.1.22 | WP_019561155.1 | -
TRSARr: Tartronate semialdehyde reductase | 2-Hydroxy-3-oxopropanoate + H+ + Nicotinamide adenine dinucleotide - reduced ⇌ (R)-Glycerate + Nicotinamide adenine dinucleotide | cytosol | 1.1.1.60 | WP_019559509.1 or WP_019561158.1 | -
GLCRD: Glucarate dehydratase | D-Glucarate → 5-Dehydro-4-deoxy-D-glucarate + H2O | cytosol | 4.2.1.40 | WP_019561220.1 | -
HPYRRx: Hydroxypyruvate reductase (NADH) | H+ + Hydroxypyruvate + Nicotinamide adenine dinucleotide - reduced → (R)-Glycerate + Nicotinamide adenine dinucleotide | cytosol | 1.1.1.81 | WP_019559661.1 or WP_019560728.1 or WP_019562098.1 or WP_026330323.1 | -
HPYRRy: Hydroxypyruvate reductase (NADPH) | H+ + Hydroxypyruvate + Nicotinamide adenine dinucleotide phosphate - reduced → (R)-Glycerate + Nicotinamide adenine dinucleotide phosphate | cytosol | 1.1.1.81 | WP_019559661.1 | -
HXCT: Acetyl-CoA:hexanoate-CoA transferase | Acetyl-CoA + Hexanoate (n-C6:0) → Acetate + Hexanoyl-CoA (n-C6:0CoA) | cytosol | 2.8.3.8 | WP_019560148.1 and WP_019560326.1 | -
LCADi: Lactaldehyde dehydrogenase | H2O + L-Lactaldehyde + Nicotinamide adenine dinucleotide → 2 H+ + L-Lactate + Nicotinamide adenine dinucleotide - reduced | cytosol | 1.2.1.22 | WP_019561150.1 | -
LCARS: Lacaldehyde reductase (S-propane-1,2-diol forming) | H+ + L-Lactaldehyde + Nicotinamide adenine dinucleotide - reduced ⇌ (S)-Propane-1,2-diol + Nicotinamide adenine dinucleotide | cytosol | 1.1.1.77 | - | -
MALDDH: Malate decarboxylating oxidoreductase (decarboxylating) | D-Malate + Nicotinamide adenine dinucleotide → CO2 + Nicotinamide adenine dinucleotide - reduced + Pyruvate | cytosol | 1.1.1.83 | WP_019559268.1 or WP_019559671.1 | -
MCITD: 2-methylcitrate dehydratase | 2-Methylcitrate → Cis-2-Methylaconitate + H2O | cytosol | 4.2.1.79 | - | -
MICITDr: 2-methylisocitrate dehydratase | Cis-2-Methylaconitate + H2O ⇌ Methylisocitrate | cytosol | 4.2.1.99 | WP_019559237.1 or WP_019559238.1 | -
MMM: Methylmalonyl-CoA mutase | Succinyl-CoA → (S)-Methylmalonyl-CoA | cytosol | - | WP_019560744.1 | -
MME: Methylmalonyl-CoA epimerase | (R)-Methylmalonyl-CoA ⇌ (S)-Methylmalonyl-CoA | cytosol | 5.1.99.1 | WP_019559514.1 | -
MMM2: Methylmalonyl-CoA mutase | Succinyl-CoA → (R)-Methylmalonyl-CoA | cytosol | 5.4.99.2 | WP_019560744.1 | -
PGLYCP: Phosphoglycolate phosphatase | 2-Phosphoglycolate + H2O → Glycolate + Phosphate | cytosol | 3.1.3.18 | WP_019561559.1 | -
GLYCTO2: Glycolate oxidase | Glycolate + Ubiquinone-8 → Glyoxylate + Ubiquinol-8 | cytosol | - | (WP_019562058.1 and WP_019562059.1) or (WP_019562058.1 and WP_019562059.1 and WP_019562060.1) | -
GLYCTO3: Glycolate oxidase | Glycolate + Menaquinone 8 → Glyoxylate + Menaquinol 8 | cytosol | - | (WP_019562058.1 and WP_019562059.1) or (WP_019562058.1 and WP_019562059.1 and WP_019562060.1) | -
GLYCTO4: Glycolate oxidase | 2-Demethylmenaquinone 8 + Glycolate → 2-Demethylmenaquinol 8 + Glyoxylate | cytosol | - | (WP_019562058.1 and WP_019562059.1) or (WP_019562058.1 and WP_019562059.1 and WP_019562060.1) | -
PMANM: Phosphomannomutase | D-Mannose 1-phosphate ⇌ D-Mannose 6-phosphate | cytosol | 5.4.2.8 | WP_019559273.1 | -
SUCR: Sucrose hydrolyzing enzyme | H2O + Sucrose → D-Fructose + D-Glucose | cytosol | 3.2.1.48 | WP_019559438.1 | -
HEX7: Hexokinase (D-fructose:ATP) | ATP + D-Fructose → ADP + D-Fructose 6-phosphate + H+ | cytosol | 2.7.1.4 | WP_019562100.1 or WP_083932445.1 | -
TRE6PS: Alpha,alpha-trehalose-phosphate synthase (UDP-forming) | D-Glucose 6-phosphate + UDPglucose → H+ + Alpha,alpha'-Trehalose 6-phosphate + UDP | cytosol | 2.4.1.15 | WP_019561285.1 | -
TRE6PP: Trehalose-phosphatase | H2O + Alpha,alpha'-Trehalose 6-phosphate → Phosphate + Trehalose | cytosol | 3.1.3.12 | WP_019561285.1 or WP_019561287.1 | -
TREH: Alpha,alpha-trehalase | H2O + Trehalose → 2 D-Glucose | cytosol | 3.2.1.28 | - | -
UDPG4E: UDPglucose 4-epimerase | UDPglucose ⇌ UDPgalactose | cytosol | 5.1.3.2 | WP_019559757.1 or WP_019560900.1 or WP_019561154.1 | -
XYLI1: Xylose isomerase | D-Xylose ⇌ D-Xylulose | cytosol | 5.3.1.5 | - | -
XYLK: Xylulokinase | ATP + D-Xylulose → ADP + H+ + D-Xylulose 5-phosphate | cytosol | 2.7.1.17 | WP_019560960.1 | -